One subsystem of EMBL GEMs Litorimicrobium taeanense DSM 22007, a genome-scale metabolic model of Litorimicrobium taeanense DSM 22007: 5 reactions and 2 genes.
The model file names no subsystems; reactions are grouped by the subsystem or pathway that their identifiers have in BiGG, VMH, KEGG or MetaCyc, so a group may be only a fragment of its pathway.

reaction | equation | compartment | EC | gene rule | PMID
DCPDPS | Farnesyl diphosphate + 7 Isopentenyl diphosphate → 7 Diphosphate + (E,E,E,E,E,E,E,Z,Z) Decaprenyl diphosphate | cytosol | - | - | -
UDPDPS2 | Isopentenyl diphosphate + (E,E,E,E,E,E,E,Z,Z) Decaprenyl diphosphate → Diphosphate + Undecaprenyl diphosphate | cytosol | - | WP_090267731.1 | -
Decaprenyl synthase | Farnesyl diphosphate + 7 Isopentenyl diphosphate → 7 Diphosphate + All trans Decaprenyl diphosphate | cytosol | 2.5.1.91 | WP_090267731.1 | -
Undecaprenyl-diphosphate synthase | Isopentenyl diphosphate + All trans Decaprenyl diphosphate → Diphosphate + Undecaprenyl diphosphate | cytosol | - | WP_090267731.1 | -
2C-methyl-D-erythritol 2,4 cyclodiphosphate dehydratase | 2-C-methyl-D-erythritol 2,4-cyclodiphosphate + H+ → 1-hydroxy-2-methyl-2-(E)-butenyl 4-diphosphate + H2O | cytosol | - | WP_090266509.1 | -

Genes: WP_090267731.1, WP_090266509.1

Subsystem: Polyprenyl Metabolism